Heparin biosynthesis in Glaucidium brasilianum

Class: Glycan metabolism. Proteins placed by automatic annotation (unreviewed entries).

Member: heparosan-N-sulfate-glucuronate 5-epimerase (EC 5.1.3.17). Genes: Glce (GLABRA_R14619, A0A7L0S7P7)
  [heparosan-N-sulfate](n) = [heparan-N-sulfate](n) [RHEA:20197]
Member: [heparan sulfate]-glucosamine N-sulfotransferase (EC 2.8.2.8). Genes: Ndst1 (GLABRA_R01771, A0A7L0RQ56)
  alpha-D-glucosaminyl-[heparan sulfate](n) + 3'-phosphoadenylyl sulfate = N-sulfo-alpha-D-glucosaminyl-[heparan sulfate](n) + adenosine 3',5'-bisphosphate + 2 H(+) [RHEA:21980]
Other members. Genes: Ndst4 (GLABRA_R08292, A0A7L0RWW6), Ndst2 (GLABRA_R10968, A0A7L0RX18)
